A pathway in Sus scrofa.

How the pathway is wired (the order is not curated; it follows the arrows of the diagram):
1. Oxytocin binds (AVPR2, AVPR1A, AVPR1B, OXTR)
2. AGTR1 -> [Gq/G11 pathway]
3. FSHR -> [Gs pathway]
4. AVPR1A -> [Gq/G11 pathway]
5. AVPR1B -> [Gq/G11 pathway]
6. TSHR -> [Gs pathway]
7. AVPR2 -> [Gs pathway]
8. GNRHR -> [Gq/G11 pathway]
9. MC2R -> [Gs pathway]
10. NMBR -> [Gq/G11 pathway]
11. TRHR -> [Gq/G11 pathway]
12. MC1R -> [Gs pathway]
13. GRPR -> [Gq/G11 pathway]
14. EDNRA -> [Gq/G11 pathway]
15. CCKAR -> [Gq/G11 pathway]
16. EDNRB -> [Gq/G11 pathway]
17. CCKBR -> [Gq/G11 pathway]
18. GALR1 -> [Gi/Go pathway]
19. Bradykinin binds (BDKRB2, BDKRB1)
20. TACR1 -> [Gq/G11 pathway]
21. TACR2 -> [Gq/G11 pathway]
22. BDKRB2 -> [Gq/G11 pathway]
23. TACR3 -> [Gq/G11 pathway]
24. NPY1R -> [Gi/Go pathway]
25. OPRD1 -> [Gi/Go pathway]
26. OPRK1 -> [Gi/Go pathway]
27. OPRM1 -> [Gi/Go pathway]
28. HCRTR1 -> [Gq/G11 pathway]
29. NTSR1 -> [Gq/G11 pathway]
30. HCRTR2 -> [Gq/G11 pathway]

Also drawn, without a connecting line: (IL8RA, FPR1, FPRL1, FPRL2, IL8RB (LOC100124654), C3AR1, C5AR1); (SSTR2, SSTR4, SSTR3, SSTR5, SSTR1); (CXCR3, CCR5, CXCR5, CXCR4, CCR7, CX3CR1, CCR8, CCR9, CXCR6, CCR2 (CCR3), CCR1, CCR10, CCR3, ACKR1, CCR4, CCR6)

Members (69): SSTR2, NPY2R, CXCR3, CCR5, GALR3, TACR1, BDKRB2, AGTR2, NMBR, AVPR2, TAC4, CXCR5, AGTR1, BDKRB1, NTSR2, CXCR4, NPY5R, CCR7, ATP8A1, OPRM1, AVPR1A, GALR1, CCKAR, MC3R, LHCGR, CCKBR, EDNRA, CX3CR1, GHSR, CCR8, CCR9, SSTR3, GRPR, EDNRB, MC4R, FSHR, TSHR, TACR3, GNRHR, BRS3, TRHR, AVPR1B, CXCR6, MC2R, NPY1R, SSTR5, TACR2, MC5R, MC1R, NPY4R, CCR3, OXTR, OPRK1, CCR1, SSTR1, NTSR1, GALR2, LOC100124654, OPRD1, OPRL1, CCR10, NPY6R, C3AR1, C5AR1, ACKR1, CCR4, CCR6, HCRTR1, HCRTR2

Compounds: Oxytocin, Bradykinin

Pathway name: Peptide GPCRs
Organism: Sus scrofa. WikiPathways WP24.
This pathway was inferred from Homo sapiens pathway WP24.gpml (WP24_r20260701133000) with a 85.0% conversion rate.
Classified as: G protein mediated signaling pathway

G protein–coupled receptors (GPCRs) which are also known as seven-(pass)-transmembrane domain receptors, 7TM receptors, heptahelical receptors, serpentine receptor, and G protein–linked receptors (GPLR), constitute a large protein family of receptors that detect molecules outside the cell and activate internal signal transduction pathways and, ultimately, cellular responses. Coupling with G proteins, they are called seven-transmembrane receptors because they pass through the cell membrane seven times. Wikipedia

Proteins on this pathway have targeted assays available via the CPTAC Assay Portal

Linked pathways: Gi/Go pathway; Gq/G11 pathway; Gs pathway
Diagram labels: Vasopressin and oxytocin receptors; Angiotensin receptors; Glycoprotein hormone receptors; Chemokine receptors; Releasing hormone receptors; Melanocortin receptors; Bombesin receptors; Somatostatin receptors; Chemotactic receptors; Cholecystokinin / gastrin receptors; Endothelin receptors; Galanin receptors; Bradykinin receptors; Tachykinin receptors; Neuropeptide Y receptors; Opioid receptors; Neurotensin receptors; Orexin receptors
Notes on components:
- NTSR2: CAA71233 - human AA#
- NPY6R: human Acc# BAA13103
- HCRTR2: CAA71233 - human AA#
References:
- Kukkonen JP (2016) G-protein-dependency of orexin/hypocretin receptor signalling in recombinant Chinese hamster ovary cells. Biochem Biophys Res Commun. PMID 27237973